# Cell cycle organisation > DNA replication > elongation > single-stranded-DNA binding RPA complex > component RPA3

Organism: Olea europaea
Source: MapMan bin assignment (PLAZA 5.0)

Genes assigned to this bin (1):
- Oeu047859.1

Identifier: 13.2.3.5.3
Parent bin: Cell cycle organisation > DNA replication > elongation > single-stranded-DNA binding RPA complex
